Alpha-ribazole biosynthesis in Zavarzinia compransoris

Class: Nucleoside biosynthesis. Proteins placed by automatic annotation (unreviewed entries).

Sub-pathway: alpha-ribazole from 5,6-dimethylbenzimidazole
Step 1 of 2: nicotinate-nucleotide--dimethylbenzimidazole phosphoribosyltransferase (EC 2.4.2.21). Genes: cobT (DKG75_17235, A0A317DVL9)
  5,6-dimethylbenzimidazole + nicotinate beta-D-ribonucleotide = alpha-ribazole 5'-phosphate + nicotinate + H(+) [RHEA:11196]
